Efferocytosis - Paraburkholderia caledonica
KEGG pathway pcj04148
Organism: Paraburkholderia caledonica (Prokaryotes > Bacteria > Betaproteobacteria > Paraburkholderia)
Projected from a reference pathway through KEGG orthologs, so not all of it need apply to this organism.
Only part of this genome's gene assignments is listed here.
Class: Cellular Processes > Transport and catabolism

[Genes]
- petA (CUJ87_15480): ubiquinol-cytochrome c reductase iron-sulfur subunit [K00411; EC 7.1.1.8]
